A KEGG organism pathway
Organism: Acinetobacter thermotolerans (Prokaryotes > Bacteria > other Gammaproteobacteria > Acinetobacter)
Derived from the reference map by orthology, which does not show that the pathway is active here.
Only part of this genome's gene assignments is listed here.

Reaction sequence 1 (genes listed for only part of it):
1. Oxaloacetate => Phosphoenolpyruvate. Reaction R00431 or R00726 or R00341.
2. Phosphoenolpyruvate <=> 2-Phospho-D-glycerate. 2-Phospho-D-glycerate <=> Phosphoenolpyruvate + H2O (R00658, EC 4.2.1.11). Catalysed by enolase 1/2/3: eno (ABEF79_08350).
3. 2-Phospho-D-glycerate <=> 3-Phospho-D-glycerate (R01518, EC 5.4.2.12). Catalysed by 2,3-bisphosphoglycerate-independent phosphoglycerate mutase: gpmI (ABEF79_14600).
4. 3-Phospho-D-glycerate <=> 3-Phospho-D-glyceroyl phosphate. Reaction R01512.
5. 3-Phospho-D-glyceroyl phosphate <=> D-Glyceraldehyde 3-phosphate. Reaction R01061 or R01063.
6. D-Glyceraldehyde 3-phosphate <=> Glycerone phosphate (R01015, EC 5.3.1.1). Catalysed by triosephosphate isomerase (TIM): tpiA (ABEF79_14410).
7. Glycerone phosphate + D-Glyceraldehyde 3-phosphate <=> D-Fructose 1,6-bisphosphate. D-Fructose 1,6-bisphosphate <=> Glycerone phosphate + D-Glyceraldehyde 3-phosphate (R01068, EC 4.1.2.13). Catalysed by fructose-bisphosphate aldolase, class II: fba (ABEF79_09200).
8. D-Fructose 1,6-bisphosphate => D-Fructose 6-phosphate. D-Fructose 1,6-bisphosphate + H2O <=> D-Fructose 6-phosphate + Orthophosphate (R00762, EC 3.1.3.11). Catalysed by fructose-1,6-bisphosphatase I: ABEF79_04705.

Further reactions:
  alpha-D-Glucose 6-phosphate <=> D-Fructose 6-phosphate (R13199, EC 5.3.1.9). Catalysed by glucose-6-phosphate isomerase: pgi (ABEF79_15705).
  Pyruvate + Thiamin diphosphate => 2-(alpha-Hydroxyethyl)thiamine diphosphate. Pyruvate + Thiamin diphosphate <=> 2-(alpha-Hydroxyethyl)thiamine diphosphate + CO2 (R00014, EC 1.2.4.1). Catalysed by pyruvate dehydrogenase E1 component: aceE (ABEF79_00660).
  2-(alpha-Hydroxyethyl)thiamine diphosphate + Enzyme N6-(lipoyl)lysine <=> [Dihydrolipoyllysine-residue acetyltransferase] S-acetyldihydrolipoyllysine + Thiamin diphosphate (R03270, EC 1.2.4.1). Catalysed by pyruvate dehydrogenase E1 component: aceE.
  [Dihydrolipoyllysine-residue acetyltransferase] S-acetyldihydrolipoyllysine <=> Acetyl-CoA + Enzyme N6-(dihydrolipoyl)lysine. Acetyl-CoA + Enzyme N6-(dihydrolipoyl)lysine <=> CoA + [Dihydrolipoyllysine-residue acetyltransferase] S-acetyldihydrolipoyllysine (R02569, EC 2.3.1.12). Catalysed by pyruvate dehydrogenase E2 component (dihydrolipoyllysine-residue acetyltransferase): ABEF79_00665.
  alpha-D-Glucose 6-phosphate <=> beta-D-Glucose 6-phosphate (R02739, EC 5.3.1.9). Catalysed by glucose-6-phosphate isomerase: pgi.
  alpha-D-Glucose 6-phosphate <=> beta-D-Fructose 6-phosphate (R02740, EC 5.3.1.9). Catalysed by glucose-6-phosphate isomerase: pgi.
  Acetate => Acetyl-CoA. ATP + Acetate + CoA <=> AMP + Diphosphate + Acetyl-CoA (R00235, EC 6.2.1.1). Catalysed by acetyl-CoA synthetase: acs (ABEF79_00755).
  Acetaldehyde <=> Acetate. Acetaldehyde + NADP+ + H2O <=> Acetate + NADPH + H+ (R00711, EC 1.2.1.-). Catalysed by aldehyde dehydrogenase: ABEF79_15655.

This pathway is Glycolysis / Gluconeogenesis - Acinetobacter thermotolerans.
KEGG pathway atv00010
Class: Metabolism > Carbohydrate metabolism

Modules complete in this genome:
  Gluconeogenesis, oxaloacetate => fructose-6P (M00003)
